# Sulfur metabolism - Candidatus Methylomirabilis oxygeniifera
KEGG pathway mox00920
Organism: Candidatus Methylomirabilis oxygeniifera (Prokaryotes > Bacteria > Bacteria incertae sedis > Methylomirabilis)
Genes are placed on KEGG's reference pathway by orthology. The organism may not use every step.
Class: Metabolism > Energy metabolism

Sulfur is an essential element for life and the metabolism of organic sulfur compounds plays an important role in the global sulfur cycle. Sulfur occurs in various oxidation states ranging from +6 in sulfate to -2 in sulfide (H2S). Sulfate reduction can occur in both an energy consuming assimilatory pathway and an energy producing dissimilatory pathway. The assimilatory pathway, which is found in a wide range of organisms, produces reduced sulfur compounds for the biosynthesis of S-containing amino acids and does not lead to direct excretion of sulfide. In the dissimilatory pathway, which is restricted to obligatory anaerobic bacterial and archaeal lineages, sulfate (or sulfur) is the terminal electron acceptor of the respiratory chain producing large quantities of inorganic sulfide. Both pathways start from the activation of sulfate by reaction with ATP to form adenylyl sulfate (APS). In the assimilatory pathway APS is converted to 3'-phosphoadenylyl sulfate (PAPS) and then reduced to sulfite, and sulfite is further reduced to sulfide by the assimilatory sulfite reductase. In the dissimilatory pathway APS is directly reduced to sulfite, and sulfite is further reduced to sulfide by the dissimilatory sulfite reductase. The capacity for oxidation of sulfur is quite widespread among bacteria and archaea, comprising phototrophs and chemolithoautotrophs. The SOX (sulfur-oxidation) system is a well-known sulfur oxidation pathway and is found in both photosynthetic and non-photosynthetic sulfur-oxidizing bacteria. Green sulfur bacteria and purple sulfur bacteria carry out anoxygenic photosynthesis with reduced sulfur compounds such as sulfide and elemental sulfur, as well as thiosulfate (in some species with the SOX system), as the electron donor for photoautotrophic growth. In some chemolithoautotrophic sulfur oxidizers (such as Thiobacillus denitrificans), it has been suggested that dissimilatory sulfur reduction enzymes operate in the reverse direction, forming a sulfur oxidation pathway from sulfite to APS and then to sulfate.

[Assimilatory sulfate reduction, sulfate => H2S (module M00176, complete in this genome)]
(1) Sulfate <=> Adenylyl sulfate. ATP + Sulfate <=> Diphosphate + Adenylyl sulfate (R00529, EC 2.7.7.4). Catalysed by sulfate adenylyltransferase: sat (DAMO_1035).
(2) Adenylyl sulfate => 3'-Phosphoadenylyl sulfate. ATP + Adenylyl sulfate <=> ADP + 3'-Phosphoadenylyl sulfate (R00509, EC 2.7.1.25). Catalysed by adenylylsulfate kinase: DAMO_0927, DAMO_0985.
(3) 3'-Phosphoadenylyl sulfate => Sulfite. Thioredoxin + 3'-Phosphoadenylyl sulfate <=> Thioredoxin disulfide + Sulfite + Adenosine 3',5'-bisphosphate (R02021, EC 1.8.4.8). Catalysed by phosphoadenosine phosphosulfate reductase: cysH (DAMO_1034).
(4) Sulfite <=> Hydrogen sulfide. Hydrogen sulfide + 6 Oxidized ferredoxin + 3 H2O <=> Sulfite + 6 Reduced ferredoxin + 6 H+ (R00859, EC 1.8.7.1). Catalysed by sulfite reductase (ferredoxin): DAMO_1031.

[Cysteine biosynthesis, serine => cysteine (module M00021, complete in this genome)]
(1) L-Serine => O-Acetyl-L-serine. L-Serine + Acetyl-CoA <=> O-Acetyl-L-serine + CoA (R00586, EC 2.3.1.30). Catalysed by serine O-acetyltransferase: cysE (DAMO_0698).
(2) O-Acetyl-L-serine + Hydrogen sulfide => L-Cysteine. O-Acetyl-L-serine + Hydrogen sulfide <=> L-Cysteine + Acetate (R00897, EC 2.5.1.47). Catalysed by cysteine synthase: cysK (DAMO_1023).

[Further reactions]
* Thiosulfate => Tetrathionate. 2 Thiosulfate + Decylubiquinone <=> Tetrathionate + Decylubiquinol (R07177, EC 1.8.5.2). Catalysed by thiosulfate dehydrogenase (quinone) large subunit: DAMO_1987.
* Thiosulfate => Sulfate. Thiosulfate + 5 H2O + 8 Ferricytochrome c <=> 2 Sulfate + 8 Ferrocytochrome c + 10 H+ (R10151). Catalysed by sulfur-oxidizing protein SoxY: DAMO_1665.
* Methanethiol => Hydrogen sulfide. Methanethiol + Oxygen + H2O <=> Hydrogen sulfide + Formaldehyde + Hydrogen peroxide (R01851, EC 1.8.3.4). Catalysed by methanethiol oxidase: DAMO_0405.
* Thiosulfate => Sulfite. Thiosulfate + Cyanide ion <=> Sulfite + Thiocyanate (R01931, EC 2.8.1.1). Catalysed by thiosulfate/3-mercaptopyruvate sulfurtransferase: DAMO_1016.

[Compounds on the reference map, across all species]
Acetate; Succinate; 3'-Phosphoadenylyl sulfate; Adenosine 3',5'-bisphosphate; Sulfate; L-Serine; Acetaldehyde; Sulfur; Sulfite; L-Cysteine; L-Homocysteine; Adenylyl sulfate; Taurine; L-Homoserine; Hydrogen sulfide; Thiosulfate; Methanethiol; Dimethyl sulfide; O-Acetyl-L-serine; O-Succinyl-L-homoserine; Trithionate; Tetrathionate; 2-(Methylthio)ethanesulfonate; S,S-Dimethyl-beta-propiothetin; 3-(Methylthio)propanoate; Dimethyl sulfone; Dimethyl sulfoxide; Methanesulfonic acid; Alkanesulfonate; S-Sulfanylglutathione; Polysulfide; 3-(Methylthio)propanoyl-CoA; 3-(Methylthio)acryloyl-CoA; Protein-trisulfide

[Modules complete in this genome]
* Cysteine biosynthesis, serine => cysteine (M00021)
* Assimilatory sulfate reduction, sulfate => H2S (M00176)

[Related pathways]
* Glycine, serine and threonine metabolism; Cysteine and methionine metabolism; Methane metabolism; Other carbon fixation pathways
